MapMan bin: Multi-process regulation > Programmed Cell Death (PCD) system > vacuole-mediated cell death > cysteine protease (XCP)
Species: Tarenaya hassleriana
Database: MapMan bin assignment (PLAZA 5.0)
Identifier: 27.2.4.4
Parent bin: Multi-process regulation > Programmed Cell Death (PCD) system > vacuole-mediated cell death

Genes assigned to this bin (2):
- THA.LOC104804306
- THA.LOC104813739
